L-serine biosynthesis in Oceanicella actignis

Class: Amino-acid biosynthesis. Proteins placed by automatic annotation (unreviewed entries).

Sub-pathway: L-serine from 3-phospho-D-glycerate
Step 1 of 3: phosphoglycerate dehydrogenase (EC 1.1.1.95). Genes: SAMN05216200_11035 (A0A1M7TUA7)
  (2R)-3-phosphoglycerate + NAD(+) = 3-phosphooxypyruvate + NADH + H(+) [RHEA:12641]
Step 2 of 3: phosphoserine transaminase (EC 2.6.1.52). Genes: SAMN05216200_11034 (A0A1M7TU93)
  O-phospho-L-serine + 2-oxoglutarate = 3-phosphooxypyruvate + L-glutamate [RHEA:14329]
  4-(phosphooxy)-L-threonine + 2-oxoglutarate = (R)-3-hydroxy-2-oxo-4-phosphooxybutanoate + L-glutamate [RHEA:16573]
Step 3 of 3: phosphoserine phosphatase (EC 3.1.3.3). Genes: SAMN05216200_102136 (A0A1M7SA94)
  O-phospho-D-serine + H2O = D-serine + phosphate [RHEA:24873]
  O-phospho-L-serine + H2O = L-serine + phosphate [RHEA:21208]
